RNA biosynthesis > transcriptional regulation > MYB  transcription factor superfamily
Erigeron canadensis, MapMan bin assignment (PLAZA 5.0)

Identifier: 15.5.2
Parent bin: RNA biosynthesis > transcriptional regulation
Child terms with annotated genes: RNA biosynthesis > transcriptional regulation > MYB  transcription factor superfamily > transcription factor (MYB) (123); RNA biosynthesis > transcriptional regulation > MYB  transcription factor superfamily > transcription factor (MYB-related) (32); RNA biosynthesis > transcriptional regulation > MYB  transcription factor superfamily > transcription factor (GARP) (31); RNA biosynthesis > transcriptional regulation > MYB  transcription factor superfamily > transcription factor (REVEILLE) (6)

RNA biosynthesis > transcriptional regulation > MYB  transcription factor superfamily > transcription factor (MYB) (123):
ECA233G1882, ECA246G1080, ECA246G4820, ECA233G0408, ECA234G3148, ECA246G1952, ECA236G0911, ECA232G0899, ECA232G4675, ECA232G0136, ECA233G5812, ECA248G3348, ECA233G1950, ECA234G1881, ECA236G1132, ECA233G0858, ECA238G3963, ECA238G0238, ECA246G0123, ECA246G3889, ECA246G1335, ECA236G1670, ECA247G0041, ECA248G1821, ECA246G0716,
ECA246G3979, ECA232G3544, ECA246G3117, ECA232G1432, ECA246G0523, ECA240G3502, ECA238G2306, ECA247G3181, ECA236G2740, ECA240G0204, ECA232G1474, ECA240G4629, ECA246G2980, ECA232G3174, ECA232G1852, ECA238G2548, ECA233G1717, ECA234G2397, ECA248G1907, ECA240G2131, ECA246G1536, ECA234G1944, ECA232G2700, ECA234G0225, ECA246G3986,
ECA246G1727, ECA240G0422, ECA233G3454, ECA248G2847, ECA236G4882, ECA233G1810, ECA247G2285, ECA233G3207, ECA238G0816, ECA246G3999, ECA240G1997, ECA248G2678, ECA234G1140, ECA248G0968, ECA233G5851, ECA234G1152, ECA233G1487, ECA236G0555, ECA247G3564, ECA247G2363, ECA248G1897, ECA238G0683, ECA234G2695, ECA246G3476, ECA246G4047,
ECA233G0983, ECA232G4593, ECA238G1423, ECA246G3299, ECA238G2921, ECA234G2816, ECA240G4434, ECA233G0009, ECA233G3014, ECA246G2744, ECA247G0397, ECA232G2800, ECA232G1455, ECA248G2918, ECA246G0080, ECA246G0316, ECA238G1813, ECA247G0247, ECA236G4804, ECA248G1885, ECA248G1443, ECA246G4367, ECA238G3725, ECA246G0906, ECA233G0555,
ECA240G2307, ECA234G1644, ECA247G1978, ECA232G2242, ECA236G2175, ECA232G0648, ECA240G1778, ECA232G0545, ECA232G1695, ECA232G3260, ECA246G3418, ECA233G3986, ECA232G5027, ECA247G2901, ECA246G4155, ECA246G0695, ECA232G1167, ECA232G1351, ECA233G3021, ECA248G1412, ECA246G0572, ECA236G1878, ECA246G2002

RNA biosynthesis > transcriptional regulation > MYB  transcription factor superfamily > transcription factor (MYB-related) (32):
ECA238G3166, ECA234G3872, ECA248G2038, ECA234G3604, ECA234G0467, ECA232G2539, ECA232G2893, ECA246G4848, ECA248G0671, ECA246G1239, ECA233G3230, ECA236G2836, ECA232G4984, ECA240G2473, ECA232G1733, ECA232G2970, ECA238G4143, ECA232G3514, ECA234G0419, ECA246G2621, ECA232G0156, ECA240G1290, ECA246G0272, ECA232G2672, ECA246G1023,
ECA247G0651, ECA234G2422, ECA238G3361, ECA232G2692, ECA246G1786, ECA232G2219, ECA238G2080

RNA biosynthesis > transcriptional regulation > MYB  transcription factor superfamily > transcription factor (GARP) (31):
ECA236G2434, ECA233G4531, ECA246G0064, ECA248G2637, ECA240G3054, ECA232G1222, ECA240G1427, ECA240G1352, ECA247G1022, ECA233G3792, ECA233G3793, ECA233G5042, ECA246G3975, ECA234G1161, ECA234G1444, ECA238G4224, ECA234G1787, ECA236G4959, ECA232G1005, ECA248G1259, ECA232G3826, ECA234G4102, ECA234G2896, ECA238G3944, ECA233G0090,
ECA248G3714, ECA240G1455, ECA234G1750, ECA248G3173, ECA248G3156, ECA234G1649

RNA biosynthesis > transcriptional regulation > MYB  transcription factor superfamily > transcription factor (REVEILLE) (6):
ECA232G3419, ECA234G4517, ECA238G0786, ECA238G3765, ECA240G1436, ECA247G0035
